Organism: Flavobacterium terrigena. Proteins placed by automatic annotation (unreviewed entries).

Sub-pathway: glycine from L-threonine
Step 2 of 2: glycine C-acetyltransferase (EC 2.3.1.29). Genes: kbl (SAMN05660918_1747, A0A1H6U092)
  glycine + acetyl-CoA = (2S)-2-amino-3-oxobutanoate + CoA [RHEA:20736]

Pathway: L-threonine degradation via oxydo-reductase pathway (amino-acid degradation) in Flavobacterium terrigena.
